MapMan bin: Redox homeostasis > ascorbate-based redox regulation > ascorbate metabolism > apoplastic ascorbate oxidase (AAO)
Species: Spirodela polyrhiza
Database: MapMan bin assignment (MapMan store resource 545)
Identifier: 10.5.8.4
Parent bin: Redox homeostasis > ascorbate-based redox regulation > ascorbate metabolism

Genes assigned to this bin (3):
- spipo15g0008500
- spipo8g0037100
- spipo15g0008700
